L-leucine degradation in Phalacrocorax carbo

Class: Amino-acid degradation. Proteins placed by automatic annotation (unreviewed entries).

Sub-pathway: (S)-3-hydroxy-3-methylglutaryl-CoA from 3-isovaleryl-CoA
Step 1 of 3: isovaleryl-CoA dehydrogenase (EC 1.3.8.4); short-chain acyl-CoA dehydrogenase (EC 1.3.8.1). Genes: N336_00298 (A0A093R463)
  3-methylbutanoyl-CoA + oxidized [electron-transfer flavoprotein] + H(+) = 3-methylbut-2-enoyl-CoA + reduced [electron-transfer flavoprotein] [RHEA:12276]
  butanoyl-CoA + oxidized [electron-transfer flavoprotein] + H(+) = (2E)-butenoyl-CoA + reduced [electron-transfer flavoprotein] [RHEA:24004]
  hexanoyl-CoA + oxidized [electron-transfer flavoprotein] + H(+) = (2E)-hexenoyl-CoA + reduced [electron-transfer flavoprotein] [RHEA:43464]
  pentanoyl-CoA + oxidized [electron-transfer flavoprotein] + H(+) = (2E)-pentenoyl-CoA + reduced [electron-transfer flavoprotein] [RHEA:43456]
Step 2 of 3: methylcrotonoyl-CoA carboxylase (EC 6.4.1.4). Genes: N336_01260 (A0A093PM22), N336_07390 (A0A093QQX7)
  3-methylbut-2-enoyl-CoA + hydrogencarbonate + ATP = 3-methyl-(2E)-glutaconyl-CoA + ADP + phosphate + H(+) [RHEA:13589]
